EMBL GEMs Kushneria avicenniae DSM 23439: Transport, extracellular
Organism: Kushneria avicenniae DSM 23439
44 reactions and 37 genes.
The model file names no subsystems; reactions are grouped by the subsystem or pathway that their identifiers have in BiGG, VMH, KEGG or MetaCyc, so a group may be only a fragment of its pathway.

reaction | equation | compartment | EC | gene rule | PMID
Acetoacetate transport via proton symport | Acetoacetate [extracellular space] + H+ [extracellular space] <-> Acetoacetate [cytosol] + H+ [cytosol] | several | - | WP_090135911.1 | -
Acetaldehyde reversible transport | Acetaldehyde [extracellular space] <-> Acetaldehyde [cytosol] | several | - | none (spontaneous) | -
Adenine transport in via proton symport | Adenine [extracellular space] + H+ [extracellular space] -> Adenine [cytosol] + H+ [cytosol] | several | - | WP_090129688.1 | -
2 oxoglutarate reversible transport via symport | 2-Oxoglutarate [extracellular space] + H+ [extracellular space] <-> 2-Oxoglutarate [cytosol] + H+ [cytosol] | several | - | WP_090135589.1 | -
L alanine reversible transport via proton symport | L-Alanine [extracellular space] + H+ [extracellular space] <-> L-Alanine [cytosol] + H+ [cytosol] | several | - | WP_090129737.1 or WP_090132277.1 | -
Alanine-Sodium symporter | L-Alanine [extracellular space] + Sodium [extracellular space] -> L-Alanine [cytosol] + Sodium [cytosol] | several | - | WP_090129737.1 | -
ARGtiDF | L-Arginine [extracellular space] <-> L-Arginine [cytosol] | several | - | WP_090133102.1 | -
Butyrate transport via proton symport, reversible | Butyrate (n-C4:0) [extracellular space] + H+ [extracellular space] <-> Butyrate (n-C4:0) [cytosol] + H+ [cytosol] | several | - | WP_090135911.1 | -
Benzoate transport (diffusion) | Benzoate [extracellular space] <-> Benzoate [cytosol] | several | - | none (spontaneous) | -
Choline transport via proton symport | Choline [extracellular space] + H+ [extracellular space] <-> Choline [cytosol] + H+ [cytosol] | several | - | WP_090133825.1 | -
Citrate transport via sodium symport | Citrate [extracellular space] + Sodium [extracellular space] -> Citrate [cytosol] + Sodium [cytosol] | several | - | WP_090133745.1 | -
CO2 transporter via diffusion | CO2 [extracellular space] <-> CO2 [cytosol] | several | - | none (spontaneous) | -
Deoxyadenosine transport in via proton symport | Deoxyadenosine [extracellular space] + H+ [extracellular space] -> Deoxyadenosine [cytosol] + H+ [cytosol] | several | - | WP_090130355.1 | -
Deoxycytidine transport in via proton symport | Deoxycytidine [extracellular space] + H+ [extracellular space] -> Deoxycytidine [cytosol] + H+ [cytosol] | several | - | WP_090130355.1 | -
D lactate transport via proton symport | H+ [extracellular space] + D-Lactate [extracellular space] <-> H+ [cytosol] + D-Lactate [cytosol] | several | - | WP_090133265.1 | -
Deoxyuridine transport in via proton symport | Deoxyuridine [extracellular space] + H+ [extracellular space] -> Deoxyuridine [cytosol] + H+ [cytosol] | several | - | WP_090130355.1 | -
D-glucose transport in via proton symport | D-Glucose [extracellular space] + H+ [extracellular space] -> D-Glucose [cytosol] + H+ [cytosol] | several | - | WP_090133812.1 | -
Glyceraldehyde facilitated diffusion | D-Glyceraldehyde [extracellular space] <-> D-Glyceraldehyde [cytosol] | several | - | WP_090136275.1 | -
Glycolate transport via proton symport, reversible | Glycolate [extracellular space] + H+ [extracellular space] <-> Glycolate [cytosol] + H+ [cytosol] | several | - | WP_090132171.1 | -
Glycerol transport via channel | Glycerol [cytosol] <-> Glycerol [extracellular space] | several | - | WP_090136275.1 | -
Glycine reversible transport via proton symport | Glycine [extracellular space] + H+ [extracellular space] <-> Glycine [cytosol] + H+ [cytosol] | several | - | WP_090129737.1 or WP_090132277.1 | -
Guanine reversible transport via proton symport | Guanine [extracellular space] + H+ [extracellular space] -> Guanine [cytosol] + H+ [cytosol] | several | - | WP_090129688.1 | -
H2O transport via diffusion | H2O [extracellular space] <-> H2O [cytosol] | several | - | none (spontaneous) | -
H2St | Hydrogen sulfide [extracellular space] <-> Hydrogen sulfide [cytosol] | several | - | none (spontaneous) | -
L-idonate transport via proton symport, reversible | H+ [extracellular space] + L-Idonate [extracellular space] <-> H+ [cytosol] + L-Idonate [cytosol] | several | 3.6.3 | WP_090134613.1 | -
Potassium reversible transport  via proton symport | H+ [extracellular space] + Potassium [extracellular space] -> H+ [cytosol] + Potassium [cytosol] | several | - | WP_090135219.1 | -
L lactate reversible transport via proton symport | H+ [extracellular space] + L-Lactate [extracellular space] <-> H+ [cytosol] + L-Lactate [cytosol] | several | - | WP_090132171.1 | -
LYStiDF | L-Lysine [extracellular space] <-> L-Lysine [cytosol] | several | - | WP_090133102.1 | -
Sodium proton antiporter  HNA is 11 | Sodium [cytosol] + H+ [extracellular space] -> H+ [cytosol] + Sodium [extracellular space] | several | - | WP_090132496.1 or WP_090133470.1 or WP_090133472.1 or WP_090133474.1 or WP_090133476.1 or WP_090133478.1 or WP_090133479.1 or WP_090133483.1 or WP_090134561.1 or WP_090134779.1 | -
Sodium proton antiporter (H:NA is 1.5) | 2 Sodium [cytosol] + 3 H+ [extracellular space] -> 3 H+ [cytosol] + 2 Sodium [extracellular space] | several | - | WP_090133963.1 | -
Ammonia reversible transport | Ammonium [extracellular space] <-> Ammonium [cytosol] | several | - | WP_090132328.1 (can also be spontaneous) | -
O2 transport  diffusion | O2 [extracellular space] <-> O2 [cytosol] | several | - | none (spontaneous) | -
Phosphate reversible transport via symport | H+ [extracellular space] + Phosphate [extracellular space] <-> H+ [cytosol] + Phosphate [cytosol] | several | - | WP_090129698.1 or WP_090133726.1 | -
Pantothenate reversible transport via proton symport | H+ [extracellular space] + (R)-Pantothenate [extracellular space] <-> H+ [cytosol] + (R)-Pantothenate [cytosol] | several | - | WP_090134985.1 | -
Pantothenate sodium symporter | Sodium [extracellular space] + (R)-Pantothenate [extracellular space] <-> Sodium [cytosol] + (R)-Pantothenate [cytosol] | several | - | WP_090135649.1 | -
L proline reversible transport via proton symport | H+ [extracellular space] + L-Proline [extracellular space] <-> H+ [cytosol] + L-Proline [cytosol] | several | - | WP_090130507.1 or WP_090134771.1 or WP_090134985.1 or WP_090135541.1 | -
Na+/Proline-L symporter | Sodium [extracellular space] + L-Proline [extracellular space] -> Sodium [cytosol] + L-Proline [cytosol] | several | - | WP_090130507.1 or WP_090132455.1 | -
L-serine via sodium symport | Sodium [extracellular space] + L-Serine [extracellular space] -> Sodium [cytosol] + L-Serine [cytosol] | several | - | WP_090134672.1 | -
Spermidine transport out via proton antiport | Spermidine [cytosol] + H+ [extracellular space] -> H+ [cytosol] + Spermidine [extracellular space] | several | - | - | -
L-threonine  via sodium symport | Sodium [extracellular space] + L-Threonine [extracellular space] -> Sodium [cytosol] + L-Threonine [cytosol] | several | - | WP_090134672.1 | -
Urea transport via facilitate diffusion | Urea [extracellular space] <-> Urea [cytosol] | several | - | WP_090136275.1 | -
Uridine transport in via proton symport | H+ [extracellular space] + Uridine [extracellular space] -> H+ [cytosol] + Uridine [cytosol] | several | - | WP_090130355.1 | -
Ornithine transport via diffusion | Ornithine [extracellular space] <-> Ornithine [cytosol] | several | - | WP_090133102.1 | -
Putrescine/ornithine antiporter | Ornithine [cytosol] + Putrescine [extracellular space] <-> Putrescine [cytosol] + Ornithine [extracellular space] | several | - | WP_090135045.1 | -

Genes: WP_090135911.1, WP_090129688.1, WP_090135589.1, WP_090129737.1, WP_090132277.1, WP_090133102.1, WP_090133825.1, WP_090133745.1, WP_090130355.1, WP_090133265.1, WP_090133812.1, WP_090136275.1, WP_090132171.1, WP_090134613.1, WP_090135219.1, WP_090132496.1, WP_090133470.1, WP_090133472.1, WP_090133474.1, WP_090133476.1, WP_090133478.1, WP_090133479.1, WP_090133483.1, WP_090134561.1, WP_090134779.1, WP_090133963.1, WP_090132328.1, WP_090129698.1, WP_090133726.1, WP_090134985.1, WP_090135649.1, WP_090130507.1, WP_090134771.1, WP_090135541.1, WP_090132455.1, WP_090135045.1, WP_090134672.1